A KEGG organism pathway
Organism: Heyndrickxia sporothermodurans (Prokaryotes > Bacteria > Bacilli > Heyndrickxia)
Genes are placed on KEGG's reference pathway by orthology. The organism may not use every step.
Only part of this genome's gene assignments is listed here.

## Reactions
* D-Ribose 5-phosphate + D-Glyceraldehyde 3-phosphate + L-Glutamine => Pyridoxal phosphate. D-Ribose 5-phosphate + D-Glyceraldehyde 3-phosphate + L-Glutamine <=> Pyridoxal phosphate + L-Glutamate + 3 H2O + Orthophosphate (R10089, EC 4.3.3.6). Catalysed by pyridoxal 5'-phosphate synthase pdxS subunit: pdxS (JGZ69_07635); pyridoxal 5'-phosphate synthase pdxT subunit: pdxT (JGZ69_07640).
* O-Phospho-4-hydroxy-L-threonine => 4-Hydroxy-L-threonine. O-Phospho-4-hydroxy-L-threonine + H2O <=> 4-Hydroxy-L-threonine + Orthophosphate (R05086, EC 4.2.3.1). Catalysed by threonine synthase: JGZ69_01890.
* Pyridoxal => Pyridoxal phosphate. ATP + Pyridoxal <=> ADP + Pyridoxal phosphate (R00174, EC 2.7.1.35). Catalysed by pyridoxine kinase: pdxK (JGZ69_06590).
* Pyridoxine => Pyridoxine phosphate. ATP + Pyridoxine <=> ADP + Pyridoxine phosphate (R01909, EC 2.7.1.35). Catalysed by pyridoxine kinase: pdxK.
* Pyridoxamine => Pyridoxamine phosphate. ATP + Pyridoxamine <=> ADP + Pyridoxamine phosphate (R02493, EC 2.7.1.35). Catalysed by pyridoxine kinase: pdxK.

The pathway described above: Vitamin B6 metabolism - Heyndrickxia sporothermodurans
KEGG pathway hspo00750
Class: Metabolism > Metabolism of cofactors and vitamins

## Modules complete in this genome
* Pyridoxal phosphate biosynthesis, R5P + glyceraldehyde-3P + glutamine => pyridoxal-P (M00916)
